Drug metabolism - cytochrome P450 in Blautia hominis
Subsystem of 2025493.29 (emmamglass/ProbioticsAndWomensHealth), a genome-scale metabolic model of Blautia hominis. It holds 3 reactions and 3 genes.
The model file names no subsystems; reactions are grouped by the subsystem or pathway that their identifiers have in BiGG, VMH, KEGG or MetaCyc, so a group may be only a fragment of its pathway.
Identifiers like toc:Toce_0214 are KEGG genes, often of other species, which seem to stand in for this genome's matching genes.

1. 2-phenyl-1,3-propanediol monocarbamate:NAD+ oxidoreductase (rxn11834_c), EC 1.1.1.1
   2-Phenyl-1,3-propanediol monocarbamate + NAD ⇌ 3-Carbamoyl-2-phenylpropionaldehyde + NADH + H+  (cytosol)
   Genes: toc:Toce_0214 or csc:Csac_0395 or bfr:BF1290

2. 4-hydroxy-5-phenyltetrahydro-1,3-oxazin-2-one:NAD+ oxidoreductase (rxn11838_c), EC 1.1.1.1
   4-Hydroxy-5-phenyltetrahydro-1,3-oxazin-2-one + NAD → 5-Phenyl-1,3-oxazinane-2,4-dione + NADH + H+  (cytosol)
   Genes: toc:Toce_0214 or csc:Csac_0395 or bfr:BF1290

3. alcophosphamide:NAD+ oxidoreductase (rxn11809_c), EC 1.1.1.1
   Aldophosphamide + NADH + H+ ⇌ Alcophosphamide + NAD  (cytosol)
   Genes: toc:Toce_0214 or csc:Csac_0395 or bfr:BF1290

Genes: toc:Toce_0214, csc:Csac_0395, bfr:BF1290